# Phenylalanine, tyrosine and tryptophan biosynthesis - Bergeyella cardium
KEGG pathway bcad00400
Organism: Bergeyella cardium (Prokaryotes > Bacteria > Bacteroidota > Bergeyella)
Genes are placed on KEGG's reference pathway by orthology. The organism may not use every step.
Class: Metabolism > Amino acid metabolism

Shikimate pathway, phosphoenolpyruvate + erythrose-4P => chorismate (module M00022, partly present)
Step 1: Phosphoenolpyruvate + D-Erythrose 4-phosphate => 2-Dehydro-3-deoxy-D-arabino-heptonate 7-phosphate. Reaction R01826. No gene is listed for this step.
Step 2: 2-Dehydro-3-deoxy-D-arabino-heptonate 7-phosphate => 3-Dehydroquinate. 2-Dehydro-3-deoxy-D-arabino-heptonate 7-phosphate <=> 3-Dehydroquinate + Orthophosphate (R03083, EC 4.2.3.4). Catalysed by 3-dehydroquinate synthase: aroB (DBX24_09040).
Step 3: 3-Dehydroquinate <=> 3-Dehydroshikimate. 3-Dehydroquinate <=> 3-Dehydroshikimate + H2O (R03084, EC 4.2.1.10). Catalysed by 3-dehydroquinate dehydratase II: DBX24_03400.
Step 4: 3-Dehydroshikimate <=> Shikimate. Reaction R02413. No gene is listed for this step.
Step 5: Shikimate => Shikimate 3-phosphate. ATP + Shikimate <=> ADP + Shikimate 3-phosphate (R02412, EC 2.7.1.71). Catalysed by shikimate kinase: DBX24_06810.
Step 6: Shikimate 3-phosphate <=> 5-O-(1-Carboxyvinyl)-3-phosphoshikimate. Phosphoenolpyruvate + Shikimate 3-phosphate <=> Orthophosphate + 5-O-(1-Carboxyvinyl)-3-phosphoshikimate (R03460, EC 2.5.1.19). Catalysed by 3-phosphoshikimate 1-carboxyvinyltransferase: DBX24_05250.
Step 7: 5-O-(1-Carboxyvinyl)-3-phosphoshikimate => Chorismate. 5-O-(1-Carboxyvinyl)-3-phosphoshikimate <=> Chorismate + Orthophosphate (R01714, EC 4.2.3.5). Catalysed by chorismate synthase: aroC (DBX24_05490).

Further reactions
Chorismate => Anthranilate. Chorismate + Ammonia <=> Anthranilate + Pyruvate + H2O (R00985, EC 4.1.3.27). Catalysed by anthranilate synthase component II: DBX24_05695.
Chorismate => Anthranilate. Chorismate + L-Glutamine <=> Anthranilate + Pyruvate + L-Glutamate (R00986, EC 4.1.3.27). Catalysed by anthranilate synthase component II: DBX24_05695.
Indoleglycerol phosphate <=> L-Tryptophan. L-Serine + Indoleglycerol phosphate <=> L-Tryptophan + D-Glyceraldehyde 3-phosphate + H2O (R02722, EC 4.2.1.20). Catalysed by tryptophan synthase beta chain: trpB (DBX24_00275).
Chorismate <=> Prephenate (R01715, EC 5.4.99.5). Catalysed by chorismate mutase: DBX24_06730.
Phenylpyruvate <=> L-Phenylalanine. L-Phenylalanine + 2-Oxoglutarate <=> Phenylpyruvate + L-Glutamate (R00694, EC 2.6.1.1). Catalysed by aspartate aminotransferase: DBX24_01475, DBX24_02120.
3-(4-Hydroxyphenyl)pyruvate <=> L-Tyrosine. L-Tyrosine + 2-Oxoglutarate <=> 3-(4-Hydroxyphenyl)pyruvate + L-Glutamate (R00734, EC 2.6.1.1). Catalysed by aspartate aminotransferase: DBX24_01475, DBX24_02120.
Indoleglycerol phosphate <=> Indole. Indoleglycerol phosphate <=> Indole + D-Glyceraldehyde 3-phosphate (R02340, EC 4.2.1.20). Catalysed by tryptophan synthase beta chain: trpB.
Indole => L-Tryptophan. L-Serine + Indole <=> L-Tryptophan + H2O (R00674, EC 4.2.1.20). Catalysed by tryptophan synthase beta chain: trpB.
